# Streptomycin biosynthesis - Eggerthella sp. YY7918
KEGG pathway eyy00521
Organism: Eggerthella sp. YY7918 (Prokaryotes > Bacteria > Actinomycetota > Eggerthella)
The steps and any description are KEGG's general ones. This genome's genes are matched to them by orthology.
Class: Metabolism > Biosynthesis of other secondary metabolites

Streptomycin is an aminocyclitol-aminoglycoside antibiotic produced by Streptomyces griseus. Streptomycin consists of aminocyclitol (streptidine), 6-deoxyhexose (streptose), and N-methyl-L-glucosamine moieties, which are formed by independent biosynthetic pathways. All of the moieties are derived from D-glucose. The streptidine moiety is synthesized via myo-inositol, which is then oxidized at C-1 and transaminated to give scyllo-inosamine. After phosphorylation, the compound is transamidinated by arginine. The same procedure is repeated at the C-3 position. The streptose moiety is made from D-glucose via a dTDP-glucose pathway. The exact biosynthetic route for the N-methyl-L-glucosamine moiety is unknown, though the biosynthetic gene cluster have been proposed.

## dTDP-L-Rha biosynthesis, Glc-1P => dTDP-L-Rha (module M00793, complete in this genome)
1. D-Glucose 1-phosphate => dTDP-glucose. dTTP + D-Glucose 1-phosphate <=> Diphosphate + dTDP-glucose (R02328, EC 2.7.7.24). Catalysed by glucose-1-phosphate thymidylyltransferase: EGYY_09200.
2. dTDP-glucose => dTDP-4-oxo-6-deoxy-D-glucose. dTDP-glucose <=> dTDP-4-oxo-6-deoxy-D-glucose + H2O (R06513, EC 4.2.1.46). Catalysed by dTDP-glucose 4,6-dehydratase: EGYY_09220.
3. dTDP-4-oxo-6-deoxy-D-glucose <=> dTDP-4-dehydro-beta-L-rhamnose (R06514, EC 5.1.3.13). Catalysed by dTDP-4-dehydrorhamnose 3,5-epimerase: EGYY_09230.
4. dTDP-4-dehydro-beta-L-rhamnose => dTDP-L-rhamnose. dTDP-L-rhamnose + NADP+ <=> dTDP-4-dehydro-beta-L-rhamnose + NADPH + H+ (R02777, EC 1.1.1.133). Catalysed by dTDP-4-dehydrorhamnose reductase: EGYY_09210.

## Compounds on the reference map, across all species
D-Glucose; D-Glucose 6-phosphate; D-Glucose 1-phosphate; myo-Inositol; Streptomycin; dTDP-4-dehydro-beta-L-rhamnose; 2,4,6/3,5-Pentahydroxycyclohexanone; dTDP-glucose; Streptidine 6-phosphate; Streptomycin 6-phosphate; 1-Amino-1-deoxy-scyllo-inositol; Dihydrostreptomycin 6-phosphate; 1-Amino-1-deoxy-scyllo-inositol 4-phosphate; 1-Guanidino-1-deoxy-scyllo-inositol 4-phosphate; 1D-1-Guanidino-3-amino-1,3-dideoxy-scyllo-inositol; dTDP-L-rhamnose; dTDP-L-dihydrostreptose; 1D-myo-Inositol 3-phosphate; 1-Guanidino-1-deoxy-scyllo-inositol; 1D-1-Guanidino-1-deoxy-3-dehydro-scyllo-inositol; O-(1->4)-alpha-L-Dihydrostreptosyl-streptidine 6-phosphate; NDP-N-methyl-L-glucosamine; N1-Amidinostreptamine 6-phosphate; dTDP-4-oxo-6-deoxy-D-glucose

## Modules complete in this genome
  dTDP-L-Rha biosynthesis, Glc-1P => dTDP-L-Rha (M00793)

## Related pathways
  Polyketide sugar unit biosynthesis
